Fatty acid synthesis in Succiniclasticum ruminis DSM 11005
Subsystem of AGORA2 Succiniclasticum ruminis DSM 11005, a genome-scale metabolic model of Succiniclasticum ruminis DSM 11005, version 2.01. It holds 111 reactions and 12 genes.

1. 10-methyl-undecanoyl-ACPmalonyl-[acyl-carrier-protein] C-acyltransferase (decarboxylating) (3OAS10M11), EC 2.3.1.41
   10-methyl-undecanoyl-ACP + proton + Malonyl-[acyl-carrier protein] => 12-methyl-3-oxo-tridecanoyl-ACP + acyl carrier protein + Carbon dioxide  (cytosol)
   Genes: (BLQ46_RS09910 or BLQ46_RS01000 or BLQ46_RS00940) and BLQ46_RS09885
   MetaNetX MNXR47572

2. 12-methyl-3-oxo-tridecanoyl-ACPNADP+ oxidoreductase (3OAR12M13), EC 1.1.1.100
   12-methyl-3-oxo-tridecanoyl-ACP + proton + Nicotinamide adenine dinucleotide phosphate - reduced <=> 12-methyl-3-hydroxy-tridecanoyl-ACP + Nicotinamide adenine dinucleotide phosphate  (cytosol)
   Genes: BLQ46_RS00945 or BLQ46_RS09900 or BLQ46_RS00345 or BLQ46_RS11500
   MetaNetX MNXR27700

3. 12-methyl-tridecanoyl-ACPmalonyl-[acyl-carrier-protein] C-acyltransferase (decarboxylating) (3OAS12M13), EC 2.3.1.41
   12-methyl-tridecanoyl-ACP + proton + Malonyl-[acyl-carrier protein] => 14-methyl-3-oxo-pentadecanoyl-ACP + acyl carrier protein + Carbon dioxide  (cytosol)
   Genes: BLQ46_RS09885 and (BLQ46_RS09910 or BLQ46_RS01000 or BLQ46_RS00940)
   MetaNetX MNXR47573

4. 14-methyl-3-oxo-pentadecanoyl-ACPNADP+ oxidoreductase (3OAR14M15), EC 1.1.1.100
   14-methyl-3-oxo-pentadecanoyl-ACP + proton + Nicotinamide adenine dinucleotide phosphate - reduced <=> 14-methyl-3-hydroxy-pentadecanoyl-ACP + Nicotinamide adenine dinucleotide phosphate  (cytosol)
   Genes: BLQ46_RS00345 or BLQ46_RS00945 or BLQ46_RS09900 or BLQ46_RS11500
   MetaNetX MNXR27704

5. 2-methylpropionyl-ACPmalonyl-[acyl-carrier-protein] C-acyltransferase (decarboxylating) (3OAS2M3), EC 2.3.1.41
   2-methylpropionyl-ACP,isobutyryl-ACP + proton + Malonyl-[acyl-carrier protein] => 4-methyl-3-oxo-pentanoyl-ACP + acyl carrier protein + Carbon dioxide  (cytosol)
   Genes: (BLQ46_RS09910 or BLQ46_RS01000 or BLQ46_RS00940) and BLQ46_RS09885
   MetaNetX MNXR47568

6. 4-methyl-3-oxo-pentanoyl-ACPNADP+ oxidoreductase (3OAR4M5), EC 1.1.1.100
   4-methyl-3-oxo-pentanoyl-ACP + proton + Nicotinamide adenine dinucleotide phosphate - reduced <=> 4-methyl-3-hydroxy-pentanoyl-ACP + Nicotinamide adenine dinucleotide phosphate  (cytosol)
   Genes: BLQ46_RS09900 or BLQ46_RS00945 or BLQ46_RS00345 or BLQ46_RS11500
   MetaNetX MNXR27684

7. 3-methylbutanoyl-ACPmalonyl-[acyl-carrier-protein] C-acyltransferase (decarboxylating) (3OAS3M4), EC 2.3.1.41
   3-methylbutanoyl-ACP,isovaleryl-ACP + proton + Malonyl-[acyl-carrier protein] => 5-methyl-3-oxo-hexanoyl-ACP + acyl carrier protein + Carbon dioxide  (cytosol)
   Genes: (BLQ46_RS09910 or BLQ46_RS01000 or BLQ46_RS00940) and BLQ46_RS09885
   MetaNetX MNXR47561

8. 5-methyl-3-oxo-hexanoyl-ACPNADP+ oxidoreductase (3OAR5M6), EC 1.1.1.100
   5-methyl-3-oxo-hexanoyl-ACP + proton + Nicotinamide adenine dinucleotide phosphate - reduced <=> 5-methyl-3-hydroxy-hexanoyl-ACP + Nicotinamide adenine dinucleotide phosphate  (cytosol)
   Genes: BLQ46_RS11500 or BLQ46_RS00345 or BLQ46_RS09900 or BLQ46_RS00945
   MetaNetX MNXR27659

9. 5-methyl-3-hydroxy-hexanoyl-ACP hydro-lyase (3HAD5M6), EC 4.2.1.59
   5-methyl-3-hydroxy-hexanoyl-ACP => 5-methyl-trans-hex-2-enoyl-ACP + Water  (cytosol)
   MetaNetX MNXR27660

10. 5mthex2eACP[c][e]:nad[c]P+ oxidoreductase (A-specific) (EAR5M6), EC 1.3.1.10
   5-methyl-trans-hex-2-enoyl-ACP + proton + Nicotinamide adenine dinucleotide phosphate - reduced => 5-methyl-hexanoyl-ACP + Nicotinamide adenine dinucleotide phosphate  (cytosol)
   MetaNetX MNXR27661

11. 5-methyl-hexanoyl-ACPmalonyl-[acyl-carrier-protein] C-acyltransferase (decarboxylating) (3OAS5M6), EC 2.3.1.41
   5-methyl-hexanoyl-ACP + proton + Malonyl-[acyl-carrier protein] => 7-methyl-3-oxo-octanoyl-ACP + acyl carrier protein + Carbon dioxide  (cytosol)
   Genes: BLQ46_RS09885 and (BLQ46_RS00940 or BLQ46_RS09910 or BLQ46_RS01000)
   MetaNetX MNXR47562

12. 7-methyl-3-oxo-octanoyl-ACPNADP+ oxidoreductase (3OAR7M8), EC 1.1.1.100
   7-methyl-3-oxo-octanoyl-ACP + proton + Nicotinamide adenine dinucleotide phosphate - reduced <=> 7-methyl-3-hydroxy-octanoyl-ACP + Nicotinamide adenine dinucleotide phosphate  (cytosol)
   Genes: BLQ46_RS11500 or BLQ46_RS00345 or BLQ46_RS00945 or BLQ46_RS09900
   MetaNetX MNXR27663

13. 7-methyl-3-hydroxy-octanoyl-ACP hydro-lyase (3HAD7M8), EC 4.2.1.59
   7-methyl-3-hydroxy-octanoyl-ACP => 7-methyl-trans-oct-2-enoyl-ACP + Water  (cytosol)
   MetaNetX MNXR27664

14. 7mtoct2eACP[c][e]:nad[c]P+ oxidoreductase (A-specific) (EAR7M8), EC 1.3.1.10
   7-methyl-trans-oct-2-enoyl-ACP + proton + Nicotinamide adenine dinucleotide phosphate - reduced => 7-methyl-octanoyl-ACP + Nicotinamide adenine dinucleotide phosphate  (cytosol)
   MetaNetX MNXR27665

15. 7-methyl-octanoyl-ACPmalonyl-[acyl-carrier-protein] C-acyltransferase (decarboxylating) (3OAS7M8), EC 2.3.1.41
   7-methyl-octanoyl-ACP + proton + Malonyl-[acyl-carrier protein] => 9-methyl-3-oxo-decanoyl-ACP + acyl carrier protein + Carbon dioxide  (cytosol)
   Genes: BLQ46_RS09885 and (BLQ46_RS01000 or BLQ46_RS09910 or BLQ46_RS00940)
   MetaNetX MNXR47563

16. 9-methyl-3-oxo-decanoyl-ACPNADP+ oxidoreductase (3OAR9M10), EC 1.1.1.100
   9-methyl-3-oxo-decanoyl-ACP + proton + Nicotinamide adenine dinucleotide phosphate - reduced <=> 9-methyl-3-hydroxy-decanoyl-ACP + Nicotinamide adenine dinucleotide phosphate  (cytosol)
   Genes: BLQ46_RS11500 or BLQ46_RS00945 or BLQ46_RS09900 or BLQ46_RS00345
   MetaNetX MNXR27667

17. 9-methyl-3-hydroxy-decanoyl-ACP hydro-lyase (3HAD9M10), EC 4.2.1.59
   9-methyl-3-hydroxy-decanoyl-ACP => 9-methyl-trans-dec-2-enoyl-ACP + Water  (cytosol)
   MetaNetX MNXR27668

18. 9-methyl-trans-dec-2-enoyl-ACPNAD+ oxidoreductase (A-specific) (EAR9M10x), EC 1.3.1.9
   9-methyl-trans-dec-2-enoyl-ACP + proton + Nicotinamide adenine dinucleotide - reduced => 9-methyl-decanoyl-ACP + Nicotinamide adenine dinucleotide  (cytosol)
   MetaNetX MNXR27715

19. 9-methyl-decanoyl-ACPmalonyl-[acyl-carrier-protein] C-acyltransferase (decarboxylating) (3OAS9M10), EC 2.3.1.41
   9-methyl-decanoyl-ACP + proton + Malonyl-[acyl-carrier protein] => 11-methyl-3-oxo-dodecanoyl-ACP + acyl carrier protein + Carbon dioxide  (cytosol)
   Genes: (BLQ46_RS00940 or BLQ46_RS01000 or BLQ46_RS09910) and BLQ46_RS09885
   MetaNetX MNXR47564

20. 11-methyl-3-oxo-dodecanoyl-ACPNADP+ oxidoreductase (3OAR11M12), EC 1.1.1.100
   11-methyl-3-oxo-dodecanoyl-ACP + proton + Nicotinamide adenine dinucleotide phosphate - reduced <=> 11-methyl-3-hydroxy-dodecanoyl-ACP + Nicotinamide adenine dinucleotide phosphate  (cytosol)
   Genes: BLQ46_RS00945 or BLQ46_RS09900 or BLQ46_RS00345 or BLQ46_RS11500
   MetaNetX MNXR27671

21. 11-methyl-3-hydroxy-dodecanoyl-ACP hydro-lyase (3HAD11M12), EC 4.2.1.59
   11-methyl-3-hydroxy-dodecanoyl-ACP => 11-methyl-trans-dodec-2-enoyl-ACP + Water  (cytosol)
   MetaNetX MNXR27672

22. 11-methyl-trans-dodec-2-enoyl-ACPNAD+ oxidoreductase (A-specific) (EAR11M12x), EC 1.3.1.9
   11-methyl-trans-dodec-2-enoyl-ACP + proton + Nicotinamide adenine dinucleotide - reduced => 11-methyl-dodecanoyl-ACP + Nicotinamide adenine dinucleotide  (cytosol)
   MetaNetX MNXR27716

23. 11-methyl-dodecanoyl-ACPmalonyl-[acyl-carrier-protein] C-acyltransferase (decarboxylating) (3OAS11M12), EC 2.3.1.41
   11-methyl-dodecanoyl-ACP + proton + Malonyl-[acyl-carrier protein] => 13-methyl-3-oxo-tetra-decanoyl-ACP + acyl carrier protein + Carbon dioxide  (cytosol)
   Genes: BLQ46_RS09885 and (BLQ46_RS09910 or BLQ46_RS01000 or BLQ46_RS00940)
   MetaNetX MNXR47565

24. 13-methyl-3-oxo-tetra-decanoyl-ACPNADP+ oxidoreductase (3OAR13M14), EC 1.1.1.100
   13-methyl-3-oxo-tetra-decanoyl-ACP + proton + Nicotinamide adenine dinucleotide phosphate - reduced <=> 13-methyl-3-hydroxy-tetra-decanoyl-ACP + Nicotinamide adenine dinucleotide phosphate  (cytosol)
   Genes: BLQ46_RS11500 or BLQ46_RS09900 or BLQ46_RS00945 or BLQ46_RS00345
   MetaNetX MNXR27675

25. 13-methyl-3-hydroxy-tetra-decanoyl-ACP hydro-lyase (3HAD13M14), EC 4.2.1.59
   13-methyl-3-hydroxy-tetra-decanoyl-ACP => 13-methyl-trans-tetra-dec-2-enoyl-ACP + Water  (cytosol)
   MetaNetX MNXR27676

26. 13-methyl-trans-tetra-dec-2-enoyl-ACPNAD+ oxidoreductase (A-specific) (EAR13M14x), EC 1.3.1.9
   13-methyl-trans-tetra-dec-2-enoyl-ACP + proton + Nicotinamide adenine dinucleotide - reduced => 13-methyl-tetra-decanoyl-ACP + Nicotinamide adenine dinucleotide  (cytosol)
   MetaNetX MNXR27717

27. 13-methyl-tetra-decanoyl-ACPmalonyl-[acyl-carrier-protein] C-acyltransferase (decarboxylating) (3OAS13M14), EC 2.3.1.41
   13-methyl-tetra-decanoyl-ACP + proton + Malonyl-[acyl-carrier protein] => 15-methyl-3-oxo-hexa-decanoyl-ACP + acyl carrier protein + Carbon dioxide  (cytosol)
   Genes: BLQ46_RS09885 and (BLQ46_RS09910 or BLQ46_RS01000 or BLQ46_RS00940)
   MetaNetX MNXR47566

28. 15-methyl-3-oxo-hexa-decanoyl-ACPNADP+ oxidoreductase (3OAR15M16), EC 1.1.1.100
   15-methyl-3-oxo-hexa-decanoyl-ACP + proton + Nicotinamide adenine dinucleotide phosphate - reduced <=> 15-methyl-3-hydroxy-hexa-decanoyl-ACP + Nicotinamide adenine dinucleotide phosphate  (cytosol)
   Genes: BLQ46_RS11500 or BLQ46_RS00345 or BLQ46_RS09900 or BLQ46_RS00945
   MetaNetX MNXR27679

29. 15-methyl-3-hydroxy-hexa-decanoyl-ACP hydro-lyase (3HAD15M16), EC 4.2.1.59
   15-methyl-3-hydroxy-hexa-decanoyl-ACP => 15-methyl-trans-hexa-dec-2-enoyl-ACP + Water  (cytosol)
   MetaNetX MNXR27680

30. 15mtpalm2eACP[c][e]:nad[c]P+ oxidoreductase (A-specific) (EAR15M16), EC 1.3.1.10
   15-methyl-trans-hexa-dec-2-enoyl-ACP + proton + Nicotinamide adenine dinucleotide phosphate - reduced => 15-methyl-hexa-decanoyl-ACP + Nicotinamide adenine dinucleotide phosphate  (cytosol)
   MetaNetX MNXR27681

31. 4-methyl-3-oxo-hexanoyl-ACPmalonyl-[acyl-carrier-protein] C-acyltransferase (decarboxylating) (3OAS4M3O6), EC 2.3.1.41
   2-methylbutanoyl-ACP,2-methylbutyryl-ACP + proton + Malonyl-[acyl-carrier protein] => 4-methyl-3-oxo-hexanoyl-ACP + acyl carrier protein + Carbon dioxide  (cytosol)
   Genes: BLQ46_RS09885 and (BLQ46_RS09910 or BLQ46_RS01000 or BLQ46_RS00940)
   MetaNetX MNXR47554

32. 4-methyl-3-oxo-hexanoyl-ACPNADP+ oxidoreductase (3OAR4M6), EC 1.1.1.100
   4-methyl-3-oxo-hexanoyl-ACP + proton + Nicotinamide adenine dinucleotide phosphate - reduced <=> 4-methyl-3-hydroxy-hexanoyl-ACP + Nicotinamide adenine dinucleotide phosphate  (cytosol)
   Genes: BLQ46_RS11500 or BLQ46_RS00345 or BLQ46_RS00945 or BLQ46_RS09900
   MetaNetX MNXR27634

33. 4-methyl-3-hydroxy-hexanoyl-ACP hydro-lyase (3HAD4M6), EC 4.2.1.59
   4-methyl-3-hydroxy-hexanoyl-ACP => 4-methyl-trans-hex-2-enoyl-ACP + Water  (cytosol)
   MetaNetX MNXR27635

34. 4mthex2eACP[c][e]:nad[c]P+ oxidoreductase (A-specific) (EAR4M6), EC 1.3.1.10
   4-methyl-trans-hex-2-enoyl-ACP + proton + Nicotinamide adenine dinucleotide phosphate - reduced => 4-methyl-hexanoyl-ACP + Nicotinamide adenine dinucleotide phosphate  (cytosol)
   MetaNetX MNXR27636

35. 4-methyl-hexanoyl-ACPmalonyl-[acyl-carrier-protein] C-acyltransferase (decarboxylating) (3OAS4M6), EC 2.3.1.41
   4-methyl-hexanoyl-ACP + proton + Malonyl-[acyl-carrier protein] => 6-methyl-3-oxo-octanoyl-ACP + acyl carrier protein + Carbon dioxide  (cytosol)
   Genes: BLQ46_RS09885 and (BLQ46_RS09910 or BLQ46_RS01000 or BLQ46_RS00940)
   MetaNetX MNXR47555

36. 6-methyl-3-oxo-octanoyl-ACPNADP+ oxidoreductase (3OAR6M8), EC 1.1.1.100
   6-methyl-3-oxo-octanoyl-ACP + proton + Nicotinamide adenine dinucleotide phosphate - reduced <=> 6-methyl-3-hydroxy-octanoyl-ACP + Nicotinamide adenine dinucleotide phosphate  (cytosol)
   Genes: BLQ46_RS00945 or BLQ46_RS09900 or BLQ46_RS00345 or BLQ46_RS11500
   MetaNetX MNXR27638

37. 6-methyl-3-hydroxy-octanoyl-ACP hydro-lyase (3HAD6M8), EC 4.2.1.59
   6-methyl-3-hydroxy-octanoyl-ACP => 6-methyl-trans-oct-2-enoyl-ACP + Water  (cytosol)
   MetaNetX MNXR27639

38. 6-methyl-trans-oct-2-enoyl-ACPNAD+ oxidoreductase (A-specific) (EAR6M8x), EC 1.3.1.9
   6-methyl-trans-oct-2-enoyl-ACP + proton + Nicotinamide adenine dinucleotide - reduced => 6-methyl-octanoyl-ACP + Nicotinamide adenine dinucleotide  (cytosol)
   MetaNetX MNXR27708

39. 6-methyl-octanoyl-ACPmalonyl-[acyl-carrier-protein] C-acyltransferase (decarboxylating) (3OAS6M8), EC 2.3.1.41
   6-methyl-octanoyl-ACP + proton + Malonyl-[acyl-carrier protein] => 8-methyl-3-oxo-decanoyl-ACP + acyl carrier protein + Carbon dioxide  (cytosol)
   Genes: BLQ46_RS09885 and (BLQ46_RS00940 or BLQ46_RS09910 or BLQ46_RS01000)
   MetaNetX MNXR47556

40. 8-methyl-3-oxo-decanoyl-ACPNADP+ oxidoreductase (3OAR8M10), EC 1.1.1.100
   8-methyl-3-oxo-decanoyl-ACP + proton + Nicotinamide adenine dinucleotide phosphate - reduced <=> 8-methyl-3-hydroxy-decanoyl-ACP + Nicotinamide adenine dinucleotide phosphate  (cytosol)
   Genes: BLQ46_RS00345 or BLQ46_RS00945 or BLQ46_RS09900 or BLQ46_RS11500
   MetaNetX MNXR27642

41. 8-methyl-3-hydroxy-decanoyl-ACP hydro-lyase (3HAD8M10), EC 4.2.1.59
   8-methyl-3-hydroxy-decanoyl-ACP => 8-methyl-trans-dec-2-enoyl-ACP + Water  (cytosol)
   MetaNetX MNXR27643

42. 8-methyl-trans-dec-2-enoyl-ACPNAD+ oxidoreductase (A-specific) (EAR8M10x), EC 1.3.1.9
   8-methyl-trans-dec-2-enoyl-ACP + proton + Nicotinamide adenine dinucleotide - reduced => 8-methyl-decanoyl-ACP + Nicotinamide adenine dinucleotide  (cytosol)
   MetaNetX MNXR27709

43. 8-methyl-decanoyl-ACPmalonyl-[acyl-carrier-protein] C-acyltransferase (decarboxylating) (3OAS8M10), EC 2.3.1.41
   8-methyl-decanoyl-ACP + proton + Malonyl-[acyl-carrier protein] => 10-methyl-3-oxo-dodecanoyl-ACP + acyl carrier protein + Carbon dioxide  (cytosol)
   Genes: BLQ46_RS09885 and (BLQ46_RS00940 or BLQ46_RS01000 or BLQ46_RS09910)
   MetaNetX MNXR47557

44. 10-methyl-3-oxo-dodecanoyl-ACPNADP+ oxidoreductase (3OAR10M12), EC 1.1.1.100
   10-methyl-3-oxo-dodecanoyl-ACP + proton + Nicotinamide adenine dinucleotide phosphate - reduced <=> 10-methyl-3-hydroxy-dodecanoyl-ACP + Nicotinamide adenine dinucleotide phosphate  (cytosol)
   Genes: BLQ46_RS00945 or BLQ46_RS09900 or BLQ46_RS00345 or BLQ46_RS11500
   MetaNetX MNXR27646

45. 10-methyl-3-hydroxy-dodecanoyl-ACP hydro-lyase (3HAD10M12), EC 4.2.1.59
   10-methyl-3-hydroxy-dodecanoyl-ACP => 10-methyl-trans-dodec-2-enoyl-ACP + Water  (cytosol)
   MetaNetX MNXR27647

46. 10mtddec2eACP[c][e]:nad[c]P+ oxidoreductase (A-specific) (EAR10M12), EC 1.3.1.10
   10-methyl-trans-dodec-2-enoyl-ACP + proton + Nicotinamide adenine dinucleotide phosphate - reduced => 10-methyl-dodecanoyl-ACP + Nicotinamide adenine dinucleotide phosphate  (cytosol)
   MetaNetX MNXR27648

47. 10-methyl-dodecanoyl-ACPmalonyl-[acyl-carrier-protein] C-acyltransferase (decarboxylating) (3OAS10M12), EC 2.3.1.41
   10-methyl-dodecanoyl-ACP + proton + Malonyl-[acyl-carrier protein] => 12-methyl-3-oxo-tetra-decanoyl-ACP + acyl carrier protein + Carbon dioxide  (cytosol)
   Genes: BLQ46_RS09885 and (BLQ46_RS01000 or BLQ46_RS09910 or BLQ46_RS00940)
   MetaNetX MNXR47558

48. 12-methyl-3-oxo-tetra-decanoyl-ACPNADP+ oxidoreductase (3OAR12M14), EC 1.1.1.100
   12-methyl-3-oxo-tetra-decanoyl-ACP + proton + Nicotinamide adenine dinucleotide phosphate - reduced <=> 12-methyl-3-hydroxy-tetra-decanoyl-ACP + Nicotinamide adenine dinucleotide phosphate  (cytosol)
   Genes: BLQ46_RS11500 or BLQ46_RS00345 or BLQ46_RS09900 or BLQ46_RS00945
   MetaNetX MNXR27650

49. 12-methyl-3-hydroxy-tetra-decanoyl-ACP hydro-lyase (3HAD12M14), EC 4.2.1.59
   12-methyl-3-hydroxy-tetra-decanoyl-ACP => 12-methyl-trans-tetra-dec-2-enoyl-ACP + Water  (cytosol)
   MetaNetX MNXR27651

50. 12-methyl-trans-tetra-dec-2-enoyl-ACPNAD+ oxidoreductase (A-specific) (EAR12M14x), EC 1.3.1.9
   12-methyl-trans-tetra-dec-2-enoyl-ACP + proton + Nicotinamide adenine dinucleotide - reduced => 12-methyl-tetra-decanoyl-ACP + Nicotinamide adenine dinucleotide  (cytosol)
   MetaNetX MNXR27711

51. 12-methyl-tetra-decanoyl-ACPmalonyl-[acyl-carrier-protein] C-acyltransferase (decarboxylating) (3OAS12M14), EC 2.3.1.41
   12-methyl-tetra-decanoyl-ACP + proton + Malonyl-[acyl-carrier protein] => 14-methyl-3-oxo-hexa-decanoyl-ACP + acyl carrier protein + Carbon dioxide  (cytosol)
   Genes: BLQ46_RS09885 and (BLQ46_RS00940 or BLQ46_RS01000 or BLQ46_RS09910)
   MetaNetX MNXR47559

52. 14-methyl-3-oxo-hexa-decanoyl-ACPNADP+ oxidoreductase (3OAR14M16), EC 1.1.1.100
   14-methyl-3-oxo-hexa-decanoyl-ACP + proton + Nicotinamide adenine dinucleotide phosphate - reduced <=> 14-methyl-3-hydroxy-hexa-decanoyl-ACP + Nicotinamide adenine dinucleotide phosphate  (cytosol)
   Genes: BLQ46_RS00345 or BLQ46_RS09900 or BLQ46_RS00945 or BLQ46_RS11500
   MetaNetX MNXR27654

53. 14-methyl-3-hydroxy-hexa-decanoyl-ACP hydro-lyase (3HAD14M16), EC 4.2.1.59
   14-methyl-3-hydroxy-hexa-decanoyl-ACP => 14-methyl-trans-hexa-dec-2-enoyl-ACP + Water  (cytosol)
   MetaNetX MNXR27655

54. 14mtpalm2eACP[c][e]:nad[c]P+ oxidoreductase (A-specific) (EAR14M16), EC 1.3.1.10
   14-methyl-trans-hexa-dec-2-enoyl-ACP + proton + Nicotinamide adenine dinucleotide phosphate - reduced => 14-methyl-hexa-decanoyl-ACP + Nicotinamide adenine dinucleotide phosphate  (cytosol)
   MetaNetX MNXR27656

55. 4-methyl-pentanoyl-ACPmalonyl-[acyl-carrier-protein] C-acyltransferase (decarboxylating) (3OAS4M5), EC 2.3.1.41
   4-methyl-pentanoyl-ACP + proton + Malonyl-[acyl-carrier protein] => 6-methyl-3-oxo-heptanoyl-ACP + acyl carrier protein + Carbon dioxide  (cytosol)
   Genes: BLQ46_RS09885 and (BLQ46_RS01000 or BLQ46_RS09910 or BLQ46_RS00940)
   MetaNetX MNXR47569

56. 6-methyl-3-oxo-heptanoyl-ACPNADP+ oxidoreductase (3OAR6M7), EC 1.1.1.100
   6-methyl-3-oxo-heptanoyl-ACP + proton + Nicotinamide adenine dinucleotide phosphate - reduced <=> 6-methyl-3-hydroxy-heptanoyl-ACP + Nicotinamide adenine dinucleotide phosphate  (cytosol)
   Genes: BLQ46_RS00345 or BLQ46_RS00945 or BLQ46_RS09900 or BLQ46_RS11500
   MetaNetX MNXR27688

57. 6-methyl-heptanoyl-ACPmalonyl-[acyl-carrier-protein] C-acyltransferase (decarboxylating) (3OAS6M7), EC 2.3.1.41
   6-methyl-heptanoyl-ACP + proton + Malonyl-[acyl-carrier protein] => 8-methyl-3-oxo-nonanoyl-ACP + acyl carrier protein + Carbon dioxide  (cytosol)
   Genes: (BLQ46_RS00940 or BLQ46_RS09910 or BLQ46_RS01000) and BLQ46_RS09885
   MetaNetX MNXR47570

58. 8-methyl-3-oxo-nonanoyl-ACPNADP+ oxidoreductase (3OAR8M9), EC 1.1.1.100
   8-methyl-3-oxo-nonanoyl-ACP + proton + Nicotinamide adenine dinucleotide phosphate - reduced <=> 8-methyl-3-hydroxy-nonanoyl-ACP + Nicotinamide adenine dinucleotide phosphate  (cytosol)
   Genes: BLQ46_RS00345 or BLQ46_RS00945 or BLQ46_RS09900 or BLQ46_RS11500
   MetaNetX MNXR27692

59. 8-methyl-nonanoyl-ACPmalonyl-[acyl-carrier-protein] C-acyltransferase (decarboxylating) (3OAS8M9), EC 2.3.1.41
   8-methyl-nonanoyl-ACP + proton + Malonyl-[acyl-carrier protein] => 10-methyl-3-oxo-undecanoyl-ACP + acyl carrier protein + Carbon dioxide  (cytosol)
   Genes: BLQ46_RS09885 and (BLQ46_RS01000 or BLQ46_RS09910 or BLQ46_RS00940)
   MetaNetX MNXR47571

60. 10-methyl-3-oxo-undecanoyl-ACPNADP+ oxidoreductase (3OAR10M11), EC 1.1.1.100
   10-methyl-3-oxo-undecanoyl-ACP + proton + Nicotinamide adenine dinucleotide phosphate - reduced <=> 10-methyl-3-hydroxy-undecanoyl-ACP + Nicotinamide adenine dinucleotide phosphate  (cytosol)
   Genes: BLQ46_RS09900 or BLQ46_RS00945 or BLQ46_RS00345 or BLQ46_RS11500
   MetaNetX MNXR27696

61. 3-hydroxyacyl-CoA dehydratase (3-hydroxybutanoyl-CoA) (ECOAH1), EC 4.2.1.17
   (S)-3-hydroxybutanoyl-CoA(4-) <=> crotonoyl-CoA(4-) + Water  (cytosol)
   Genes: BLQ46_RS08950
   MetaNetX MNXR1863

62. 3-hydroxyacyl-CoA dehydratase (3-hydroxyisobutyryl-CoA) (ECOAH12), EC 4.2.1.17
   2-Methylprop-2-enoyl-CoA + Water => (S)-3-Hydroxyisobutyryl-CoA  (cytosol)
   Genes: BLQ46_RS08950
   MetaNetX MNXR32870

63. 3-hydroxyacyl-CoA dehydratase (3-hydroxyoctanoyl-CoA) (ECOAH3), EC 4.2.1.17
   (S)-3-Hydroxyoctanoyl-CoA <=> Water + trans-Oct-2-enoyl-CoA  (cytosol)
   Genes: BLQ46_RS08950
   MetaNetX MNXR1867

64. 3-hydroxyacyl-CoA dehydratase (3-hydroxydecanoyl-CoA) (ECOAH4), EC 4.2.1.17
   (S)-3-Hydroxydecanoyl-CoA <=> trans-Dec-2-enoyl-CoA + Water  (cytosol)
   Genes: BLQ46_RS08950
   MetaNetX MNXR1868

65. 3-hydroxyacyl-CoA dehydratase (3-hydroxydodecanoyl-CoA) (ECOAH5), EC 4.2.1.17
   (S)-3-Hydroxydodecanoyl-CoA <=> trans-Dodec-2-enoyl-CoA + Water  (cytosol)
   Genes: BLQ46_RS08950
   MetaNetX MNXR1869

66. 3-hydroxyacyl-CoA dehydratase (3-hydroxytetradecanoyl-CoA) (ECOAH6), EC 4.2.1.17
   (S)-3-Hydroxytetradecanoyl-CoA <=> Water + trans-Tetradec-2-enoyl-CoA  (cytosol)
   Genes: BLQ46_RS08950
   MetaNetX MNXR1870

67. 3-hydroxyacyl-CoA dehydratase (3-hydroxyhexadecanoyl-CoA) (ECOAH7), EC 4.2.1.17
   (S)-3-Hydroxyhexadecanoyl-CoA <=> Water + trans-Hexadec-2-enoyl-CoA  (cytosol)
   Genes: BLQ46_RS08950
   MetaNetX MNXR1871

68. 2-Methylprop-2-enoyl-CoA (2-Methylbut-2-enoyl-CoA) (ECOAH9), EC 4.2.1.17
   2-methylcrotonoyl-CoA(4-) + Water <=> (2S,3S)-3-hydroxy-2-methylbutanoyl-CoA(4-)  (cytosol)
   Genes: BLQ46_RS08950
   MetaNetX MNXR1873

69. Fatty-Acid- Coenzyme A Ligase (Tetradecanoate) (FACOAL140i), EC 6.2.1.3
   ATP + Coenzyme A + tetradecanoate (n-C14:0) => AMP + Diphosphate + Tetradecanoyl-CoA (n-C14:0CoA)  (cytosol)
   Genes: BLQ46_RS00905 or BLQ46_RS05475 or BLQ46_RS00230

70. C160 Fatty Acid Activation (FACOAL160i), EC 6.2.1.3
   ATP + Coenzyme A + Hexadecanoate (n-C16:0) => AMP + Palmitoyl-CoA (n-C16:0CoA) + Diphosphate  (cytosol)
   Genes: BLQ46_RS00905 or BLQ46_RS05475 or BLQ46_RS00230

71. Fatty-Acid- Coenzyme A Ligase (Hexadecenoate) (FACOAL161)
   ATP + Coenzyme A + Hexadecenoate (n-C16:1) <=> AMP + Hexadecenoyl-CoA (n-C16:1CoA) + Diphosphate  (cytosol)
   Genes: BLQ46_RS00905 or BLQ46_RS05475 or BLQ46_RS00230
   MetaNetX MNXR99156

72. C180 Fatty Acid Activation (FACOAL180i), EC 6.2.1.3
   ATP + Coenzyme A + octadecanoate (n-C18:0) => AMP + Diphosphate + Stearoyl-CoA (n-C18:0CoA)  (cytosol)
   Genes: BLQ46_RS00905 or BLQ46_RS05475 or BLQ46_RS00230

73. C181 Fatty Acid Activation (FACOAL181i), EC 6.2.1.3
   ATP + Coenzyme A + octadecenoate (n-C18:1) => AMP + Octadecenoyl-CoA (n-C18:1CoA) + Diphosphate  (cytosol)
   Genes: BLQ46_RS00905 or BLQ46_RS05475 or BLQ46_RS00230

74. fatty-acid--CoA ligase (ANTEISO15) (FACOALAI15), EC 6.2.1.3
   ATP + Coenzyme A + Fatty acid (Anteiso-C15:0) <=> fa4coa,Anteiso-C15:0 CoA Anteisopentadecanoyl-CoA + AMP + Diphosphate  (cytosol)
   Genes: BLQ46_RS00230 or BLQ46_RS00905 or BLQ46_RS05475
   MetaNetX MNXR27602

75. fatty-acid--CoA ligase (ANTEISO17) (FACOALAI17), EC 6.2.1.3
   ATP + Coenzyme A + Fatty acid (Anteiso-C17:0) <=> fa12coa,Anteiso-C17:0 CoA Anteisoheptadecanoyl-CoA + AMP + Diphosphate  (cytosol)
   Genes: BLQ46_RS00905 or BLQ46_RS05475 or BLQ46_RS00230
   MetaNetX MNXR27605

76. fatty-acid--CoA ligase (ISO14) (FACOALI14), EC 6.2.1.3
   ATP + Coenzyme A + Fatty acid (Iso-C14:0) <=> AMP + fa1coa,Iso-C14:0 CoA Isotetradecanoyl-CoA + Diphosphate  (cytosol)
   Genes: BLQ46_RS00230 or BLQ46_RS05475 or BLQ46_RS00905
   MetaNetX MNXR27601

77. fatty-acid--CoA ligase (ISO15) (FACOALI15), EC 6.2.1.3
   ATP + Coenzyme A + Fatty acid (Iso-C15:0) <=> AMP + fa3coa,Iso-C15:0 CoA Isopentadecanoyl-CoA + Diphosphate  (cytosol)
   Genes: BLQ46_RS00905 or BLQ46_RS05475 or BLQ46_RS00230
   MetaNetX MNXR27603

78. fatty-acid--CoA ligase (ISO16) (FACOALI16), EC 6.2.1.3
   ATP + Coenzyme A + Fatty acid (iso-C16:0) <=> AMP + fa6coa,Iso-C16:0 CoA Isohexadecanoyl-CoA + Diphosphate  (cytosol)
   Genes: BLQ46_RS00905 or BLQ46_RS05475 or BLQ46_RS00230
   MetaNetX MNXR27604

79. fatty-acid--CoA ligase (ISO17) (FACOALI17), EC 6.2.1.3
   ATP + Coenzyme A + Fatty acid (Iso-C17:0) <=> AMP + fa11coa, Iso-C17:0 CoA Isoheptadecanoyl-CoA + Diphosphate  (cytosol)
   Genes: BLQ46_RS05475 or BLQ46_RS00905 or BLQ46_RS00230
   MetaNetX MNXR27606

80. beta-ketoacyl-ACP synthase (KAS14), EC 2.3.1.41
   Acetyl-ACP + proton + Malonyl-[acyl-carrier protein] => acyl carrier protein + Acetoacetyl-ACP + Carbon dioxide  (cytosol)
   Genes: BLQ46_RS09885 and (BLQ46_RS00940 or BLQ46_RS09910 or BLQ46_RS01000)
   MetaNetX MNXR83172

81. 3-oxoacyl-[acyl-carrier-protein] reductase (n-C4:0) (3OAR40), EC 1.1.1.100
   Acetoacetyl-ACP + proton + Nicotinamide adenine dinucleotide phosphate - reduced <=> (3R)-3-Hydroxyacyl-[acyl-carrier protein] + Nicotinamide adenine dinucleotide phosphate  (cytosol)
   Genes: BLQ46_RS00945 or BLQ46_RS09900 or BLQ46_RS00345 or BLQ46_RS11500
   MetaNetX MNXR74285

82. 3-hydroxyacyl-[acyl-carrier-protein] dehydratase (n-C4:0) (3HAD40), EC 4.2.1.59
   (3R)-3-Hydroxyacyl-[acyl-carrier protein] => But-2-enoyl-[acyl-carrier protein] + Water  (cytosol)
   MetaNetX MNXR71008

83. enoyl-[acyl-carrier-protein] reductase (NADH) (n-C4:0) (EAR40x), EC 1.3.1.9
   But-2-enoyl-[acyl-carrier protein] + proton + Nicotinamide adenine dinucleotide - reduced => Butyryl-ACP (n-C4:0ACP) + Nicotinamide adenine dinucleotide  (cytosol)

84. 3-oxoacyl-[acyl-carrier-protein] synthase (n-C6:0) (3OAS60), EC 2.3.1.41
   Butyryl-ACP (n-C4:0ACP) + proton + Malonyl-[acyl-carrier protein] => 3-Oxohexanoyl-[acyl-carrier protein] + acyl carrier protein + Carbon dioxide  (cytosol)
   Genes: (BLQ46_RS00940 or BLQ46_RS01000 or BLQ46_RS09910) and BLQ46_RS09885
   MetaNetX MNXR81385

85. 3-oxoacyl-[acyl-carrier-protein] reductase (n-C6:0) (3OAR60), EC 1.1.1.100
   3-Oxohexanoyl-[acyl-carrier protein] + proton + Nicotinamide adenine dinucleotide phosphate - reduced <=> (R)-3-Hydroxyhexanoyl-[acyl-carrier protein] + Nicotinamide adenine dinucleotide phosphate  (cytosol)
   Genes: BLQ46_RS11500 or BLQ46_RS09900 or BLQ46_RS00945 or BLQ46_RS00345
   MetaNetX MNXR68190

86. 3-hydroxyacyl-[acyl-carrier-protein] dehydratase (n-C6:0) (3HAD60), EC 4.2.1.59
   (R)-3-Hydroxyhexanoyl-[acyl-carrier protein] => Water + trans-Hex-2-enoyl-[acyl-carrier protein]  (cytosol)
   MetaNetX MNXR68177

87. enoyl-[acyl-carrier-protein] reductase (NADH) (n-C6:0) (EAR60x), EC 1.3.1.9
   proton + Nicotinamide adenine dinucleotide - reduced + trans-Hex-2-enoyl-[acyl-carrier protein] => Hexanoyl-ACP (n-C6:0ACP) + Nicotinamide adenine dinucleotide  (cytosol)
   MetaNetX MNXR68780

88. 3-oxoacyl-[acyl-carrier-protein] synthase (n-C8:0) (3OAS80), EC 2.3.1.41
   proton + Hexanoyl-ACP (n-C6:0ACP) + Malonyl-[acyl-carrier protein] => 3-Oxooctanoyl-[acyl-carrier protein] + acyl carrier protein + Carbon dioxide  (cytosol)
   Genes: BLQ46_RS09885 and (BLQ46_RS00940 or BLQ46_RS09910 or BLQ46_RS01000)
   MetaNetX MNXR81386

89. 3-oxoacyl-[acyl-carrier-protein] reductase (n-C8:0) (3OAR80), EC 1.1.1.100
   3-Oxooctanoyl-[acyl-carrier protein] + proton + Nicotinamide adenine dinucleotide phosphate - reduced <=> (R)-3-Hydroxyoctanoyl-[acyl-carrier protein] + Nicotinamide adenine dinucleotide phosphate  (cytosol)
   Genes: BLQ46_RS11500 or BLQ46_RS00945 or BLQ46_RS09900 or BLQ46_RS00345
   MetaNetX MNXR68191

90. 3-hydroxyacyl-[acyl-carrier-protein] dehydratase (n-C8:0) (3HAD80), EC 4.2.1.59
   (R)-3-Hydroxyoctanoyl-[acyl-carrier protein] => Water + trans-Oct-2-enoyl-[acyl-carrier protein]  (cytosol)
   MetaNetX MNXR68178

91. enoyl-[acyl-carrier-protein] reductase (NADH) (n-C8:0) (EAR80x), EC 1.3.1.9
   proton + Nicotinamide adenine dinucleotide - reduced + trans-Oct-2-enoyl-[acyl-carrier protein] => Nicotinamide adenine dinucleotide + Octanoyl-ACP (n-C8:0ACP)  (cytosol)
   MetaNetX MNXR68782

92. 3-oxoacyl-[acyl-carrier-protein] synthase (n-C10:0) (3OAS100), EC 2.3.1.41
   proton + Malonyl-[acyl-carrier protein] + Octanoyl-ACP (n-C8:0ACP) => 3-Oxodecanoyl-[acyl-carrier protein] + acyl carrier protein + Carbon dioxide  (cytosol)
   Genes: BLQ46_RS09885 and (BLQ46_RS01000 or BLQ46_RS09910 or BLQ46_RS00940)
   MetaNetX MNXR81380

93. 3-oxoacyl-[acyl-carrier-protein] reductase (n-C10:0) (3OAR100), EC 1.1.1.100
   3-Oxodecanoyl-[acyl-carrier protein] + proton + Nicotinamide adenine dinucleotide phosphate - reduced <=> (R)-3-Hydroxydecanoyl-[acyl-carrier protein] + Nicotinamide adenine dinucleotide phosphate  (cytosol)
   Genes: BLQ46_RS11500 or BLQ46_RS00345 or BLQ46_RS09900 or BLQ46_RS00945
   MetaNetX MNXR68183

94. 3-hydroxyacyl-[acyl-carrier-protein] dehydratase (n-C10:0) (3HAD100), EC 4.2.1.59
   (R)-3-Hydroxydecanoyl-[acyl-carrier protein] => Water + trans-Dec-2-enoyl-[acyl-carrier protein]  (cytosol)
   MetaNetX MNXR68167

95. enoyl-[acyl-carrier-protein] reductase (NADH) (n-C10:0) (EAR100x), EC 1.3.1.9
   proton + Nicotinamide adenine dinucleotide - reduced + trans-Dec-2-enoyl-[acyl-carrier protein] => Decanoyl-ACP (n-C10:0ACP) + Nicotinamide adenine dinucleotide  (cytosol)
   MetaNetX MNXR68768

96. 3-oxoacyl-[acyl-carrier-protein] synthase (n-C12:0) (3OAS120), EC 2.3.1.41
   Decanoyl-ACP (n-C10:0ACP) + proton + Malonyl-[acyl-carrier protein] => 3-Oxododecanoyl-[acyl-carrier protein] + acyl carrier protein + Carbon dioxide  (cytosol)
   Genes: (BLQ46_RS00940 or BLQ46_RS01000 or BLQ46_RS09910) and BLQ46_RS09885
   MetaNetX MNXR81381

97. 3-oxoacyl-[acyl-carrier-protein] reductase (n-C12:0) (3OAR120), EC 1.1.1.100
   3-Oxododecanoyl-[acyl-carrier protein] + proton + Nicotinamide adenine dinucleotide phosphate - reduced <=> (R)-3-Hydroxydodecanoyl-[acyl-carrier protein] + Nicotinamide adenine dinucleotide phosphate  (cytosol)
   Genes: BLQ46_RS11500 or BLQ46_RS09900 or BLQ46_RS00945 or BLQ46_RS00345
   MetaNetX MNXR68184

98. 3-hydroxyacyl-[acyl-carrier-protein] dehydratase (n-C12:0) (3HAD120), EC 4.2.1.59
   (R)-3-Hydroxydodecanoyl-[acyl-carrier protein] => Water + trans-Dodec-2-enoyl-[acyl-carrier protein]  (cytosol)
   MetaNetX MNXR68168

99. enoyl-[acyl-carrier-protein] reductase (NADH) (n-C12:0) (EAR120x), EC 1.3.1.9
   proton + Nicotinamide adenine dinucleotide - reduced + trans-Dodec-2-enoyl-[acyl-carrier protein] => Dodecanoyl-ACP (n-C12:0ACP) + Nicotinamide adenine dinucleotide  (cytosol)
   MetaNetX MNXR68770

100. 3-oxoacyl-[acyl-carrier-protein] synthase (n-C14:0) (3OAS140), EC 2.3.1.41
   Dodecanoyl-ACP (n-C12:0ACP) + proton + Malonyl-[acyl-carrier protein] => 3-Oxotetradecanoyl-[acyl-carrier protein] + acyl carrier protein + Carbon dioxide  (cytosol)
   Genes: (BLQ46_RS00940 or BLQ46_RS09910 or BLQ46_RS01000) and BLQ46_RS09885
   MetaNetX MNXR81382

101. 3-oxoacyl-[acyl-carrier-protein] reductase (n-C14:0) (3OAR140), EC 1.1.1.100
   3-Oxotetradecanoyl-[acyl-carrier protein] + proton + Nicotinamide adenine dinucleotide phosphate - reduced <=> (R)-3-Hydroxytetradecanoyl-[acyl-carrier protein] + Nicotinamide adenine dinucleotide phosphate  (cytosol)
   Genes: BLQ46_RS11500 or BLQ46_RS00345 or BLQ46_RS00945 or BLQ46_RS09900
   MetaNetX MNXR68185

102. 3-hydroxyacyl-[acyl-carrier-protein] dehydratase (n-C14:0) (3HAD140), EC 4.2.1.59
   (R)-3-Hydroxytetradecanoyl-[acyl-carrier protein] => Water + trans-Tetradec-2-enoyl-[acyl-carrier protein]  (cytosol)
   MetaNetX MNXR68170

103. enoyl-[acyl-carrier-protein] reductase (NADH) (n-C14:0) (EAR140x), EC 1.3.1.9
   proton + Nicotinamide adenine dinucleotide - reduced + trans-Tetradec-2-enoyl-[acyl-carrier protein] => Myristoyl-ACP (n-C14:0ACP) + Nicotinamide adenine dinucleotide  (cytosol)
   MetaNetX MNXR68773

104. 3-oxoacyl-[acyl-carrier-protein] synthase (n-C16:0) (3OAS160), EC 2.3.1.41
   proton + Malonyl-[acyl-carrier protein] + Myristoyl-ACP (n-C14:0ACP) => 3-Oxohexadecanoyl-[acyl-carrier protein] + acyl carrier protein + Carbon dioxide  (cytosol)
   Genes: (BLQ46_RS00940 or BLQ46_RS01000 or BLQ46_RS09910) and BLQ46_RS09885
   MetaNetX MNXR81383

105. 3-oxoacyl-[acyl-carrier-protein] reductase (n-C16:0) (3OAR160), EC 1.1.1.100
   3-Oxohexadecanoyl-[acyl-carrier protein] + proton + Nicotinamide adenine dinucleotide phosphate - reduced <=> R-3-hydroxypalmitoyl-[acyl-carrier protein] + Nicotinamide adenine dinucleotide phosphate  (cytosol)
   Genes: BLQ46_RS09900 or BLQ46_RS00945 or BLQ46_RS00345 or BLQ46_RS11500
   MetaNetX MNXR68186

106. 3-hydroxyacyl-[acyl-carrier-protein] dehydratase (n-C16:0) (3HAD160), EC 4.2.1.59
   R-3-hydroxypalmitoyl-[acyl-carrier protein] => Water + trans-Hexadec-2-enoyl-[acyl-carrier protein]  (cytosol)
   MetaNetX MNXR68172

107. enoyl-[acyl-carrier-protein] reductase (NADH) (n-C16:0) (EAR160x), EC 1.3.1.9
   proton + Nicotinamide adenine dinucleotide - reduced + trans-Hexadec-2-enoyl-[acyl-carrier protein] => Nicotinamide adenine dinucleotide + Palmitoyl-ACP (n-C16:0ACP)  (cytosol)
   MetaNetX MNXR74372

108. 3-oxoacyl-[acyl-carrier-protein] synthase (n-C18:0) (3OAS180), EC 2.3.1.41
   proton + Malonyl-[acyl-carrier protein] + Palmitoyl-ACP (n-C16:0ACP) => 3-Oxooctadecanoyl-[acyl-carrier protein] + acyl carrier protein + Carbon dioxide  (cytosol)
   Genes: BLQ46_RS09885 and (BLQ46_RS09910 or BLQ46_RS01000 or BLQ46_RS00940)
   MetaNetX MNXR79893

109. 3-oxoacyl-[acyl-carrier-protein] reductase (n-C18:0) (3OAR180), EC 1.1.1.100
   3-Oxooctadecanoyl-[acyl-carrier protein] + proton + Nicotinamide adenine dinucleotide phosphate - reduced <=> (R)-3-Hydroxyoctadecanoyl-[acyl-carrier protein] + Nicotinamide adenine dinucleotide phosphate  (cytosol)
   Genes: BLQ46_RS11500 or BLQ46_RS00945 or BLQ46_RS09900 or BLQ46_RS00345
   MetaNetX MNXR27735

110. 3-hydroxyacyl-[acyl-carrier-protein] dehydratase (n-C18:0) (3HAD180), EC 4.2.1.59
   (R)-3-Hydroxyoctadecanoyl-[acyl-carrier protein] => Water + trans-octadec-2-enoyl-[acyl-carrier protein]  (cytosol)
   MetaNetX MNXR27736

111. enoyl-[acyl-carrier-protein] reductase (NADH) (n-C18:0) (EAR180x), EC 1.3.1.9
   proton + Nicotinamide adenine dinucleotide - reduced + trans-octadec-2-enoyl-[acyl-carrier protein] => Nicotinamide adenine dinucleotide + Octadecanoyl-ACP (n-C18:0ACP)  (cytosol)
   MetaNetX MNXR27738